Mapk3
Organism: Mus musculus (translated from human by orthology)
Modification: phosphorylation
Evidence: text mining, prediction, high-throughput screens or automatic expansion of pathway diagrams; not curated as such by hand; the effect may be indirect
Protein name: Mitogen-activated protein kinase 3

Proteins and sites reported downstream:
1. Ablim1: Ser475 [KEA; PMID 17570479]
2. Bcl9: Ser686 [KEA; PMID 17570479]
3. Braf: Ser787 [NCI-PID, Reactome; PMID 14654779, 15664191, 19541618, 19933846]
4. Bsn: Ser1493 [KEA; PMID 17570479]
5. Cad: Ser1038 [PhosphoNetworks]; Thr1884 [PhosphoNetworks]; Ser1900 [PhosphoNetworks]
6. Cald1: Thr705 [PhosphoNetworks]
7. Casp9: Ser308 [PhosphoNetworks]
8. Cdc25a: Ser18 [PhosphoNetworks]
9. Cebpa: Thr222 [PhosphoNetworks]
10. Cebpb: Ser110 [NCI-PID; PMID 10995751, 12048245, 15878863]; Ser184 [PhosphoNetworks]
11. Chek1: Ser345 [REACH; PMID 20840867]
12. Cttn: Thr401 [PhosphoNetworks]
13. Deaf1: Ser177 [KEA; PMID 17570479]
14. Dusp6: Ser331 [PhosphoNetworks]
15. Elk1: Thr418 [PhosphoNetworks]
16. Etv6: Thr18 [PhosphoNetworks]; Ser22 [PhosphoNetworks]; Thr31 [PhosphoNetworks]
17. Fbxo4: Ser11 [KEA; PMID 17570479]
18. Gab2: Ser143 [PhosphoNetworks]; Ser532 [PhosphoNetworks]
19. Gphn: Ser270 [REACH; PMID 25386117]; Ser306 [REACH; PMID 25386117]
20. Grb10: Ser50 [PhosphoNetworks]; Ser104 [PhosphoNetworks]
21. Gsk3b: Thr275 [PhosphoNetworks]
22. Hnrnpk: Ser116 [PhosphoNetworks]
23. Hsf1: Ser303 [Sparser; PMID 28890254]
24. Il16: Ser917 [PhosphoNetworks]
25. Irs1: Ser343 [PhosphoNetworks]; Ser526 [PhosphoNetworks]; Ser887 [PhosphoNetworks]; Ser1074 [PhosphoNetworks]
26. Ksr1: Thr260 [NCI-PID; PMID 19541618]; Ser320 [NCI-PID; PMID 19541618]
27. Lck: Ser194 [PhosphoNetworks]
28. Lmna: Ser22 [KEA, Sparser; PMID 17570479, 33030403]
29. Map2k1: Ser218 [NCI-PID, Reactome; PMID 19541618]; Ser222 [NCI-PID, Reactome; PMID 19541618]
30. Map2k2: Ser222 [NCI-PID, Reactome; PMID 19541618]; Ser226 [NCI-PID, Reactome; PMID 19541618]
31. Mapk1: Thr183 [Reactome]; Tyr185 [REACH, Reactome; PMID 23637826]
32. Mapk8: Thr183 [PhosphoNetworks]
33. Med1: Ser545 [PhosphoNetworks]; Thr562 [PhosphoNetworks]; Thr623 [PhosphoNetworks]; Thr628 [PhosphoNetworks]; Ser664 [PhosphoNetworks]; Thr805 [PhosphoNetworks]; Thr1051 [PhosphoNetworks]; Thr1057 [PhosphoNetworks]; Ser1158 [PhosphoNetworks]; Ser1194 [PhosphoNetworks]; Ser1209 [PhosphoNetworks]; Thr1217 [PhosphoNetworks]; Ser1435 [PhosphoNetworks]; Ser1453 [PhosphoNetworks]
34. Met: Tyr1001 [NCI-PID; PMID 11445578]; Tyr1232 [NCI-PID; PMID 11445578]; Tyr1233 [NCI-PID; PMID 11445578]; Tyr1347 [NCI-PID; PMID 11445578]; Tyr1354 [NCI-PID; PMID 11445578]
35. Mknk1: Ser180 [PhosphoNetworks]
36. Neurod1: Ser274 [KEA; PMID 17570479]
37. Nfatc4: Ser168 [PhosphoNetworks]; Ser213 [PhosphoNetworks]; Ser217 [PhosphoNetworks]; Ser221 [PhosphoNetworks]
38. Nrip1: Thr207 [NCI-PID; PMID 10938135, 11467847, 16093479, 16613989, 17088940, 7791761]
39. Numa1: Thr1997 [REACH; PMID 23712012]
40. Pfas: Thr619 [REACH, Sparser; PMID 32485148]
41. Pgr: Ser20 [PhosphoNetworks]; Ser131 [PhosphoNetworks]; Ser163 [PhosphoNetworks]; Ser191 [PhosphoNetworks]; Ser214 [PhosphoNetworks]; Ser345 [PhosphoNetworks]
42. Polr2a: Ser1616 [PhosphoNetworks]; Ser1815 [PhosphoNetworks]; Ser1843 [PhosphoNetworks]; Ser1847 [PhosphoNetworks]; Ser1850 [PhosphoNetworks]; Thr1854 [PhosphoNetworks]; Ser1857 [PhosphoNetworks]; Ser1868 [PhosphoNetworks]; Ser1875 [PhosphoNetworks]; Ser1878 [PhosphoNetworks]; Ser1889 [PhosphoNetworks]; Ser1896 [PhosphoNetworks]; Thr1903 [PhosphoNetworks]; Ser1906 [PhosphoNetworks]; Ser1917 [PhosphoNetworks]; Ser1931 [PhosphoNetworks]
43. Ppargc1a: Thr265 [KEA; PMID 17570479]
44. Ptk2: Tyr925 [NCI-PID; PMID 14636584, 19272169]; Tyr956 [NCI-PID; PMID 14636584, 19272169]
45. Raf1: Ser29 [NCI-PID, Reactome; PMID 14654779, 15664191, 19541618, 19933846]; Ser43 [Reactome]; Ser259 [Reactome]; Ser642 [NCI-PID, Reactome; PMID 14654779, 15664191, 19541618, 19933846]
46. Rela: Ser276 [NCI-PID; PMID 16691505, 16888388]; Ser534 [NCI-PID; PMID 16691505, 16888388]; Ser538 [NCI-PID; PMID 16691505, 16888388]
47. Rps3: Thr221 [PhosphoNetworks]
48. Rps6ka3: Ser369 [NCI-PID, PhosphoNetworks; PMID 10856237, 12832467, 18156174]; Ser715 [PhosphoNetworks]
49. Sh2b1: Ser88 [PhosphoNetworks]
50. Smad1: Ser187 [NCI-PID; PMID 9335504]; Ser195 [NCI-PID; PMID 9335504]; Ser206 [NCI-PID; PMID 9335504]; Ser214 [NCI-PID; PMID 9335504]
51. Smad2: Ser458 [PhosphoNetworks]
52. Smad3: Thr179 [NCI-PID; PMID 10197981]; Ser204 [NCI-PID; PMID 10197981]; Ser208 [NCI-PID; PMID 10197981]; Ser213 [NCI-PID; PMID 10197981]
53. Snw1: Ser224 [KEA; PMID 17570479]
54. Sos1: Ser1196 [KEA; PMID 17570479]
55. Srebf1: Ser439 [PhosphoNetworks]
56. Srebf2: Ser469 [PhosphoNetworks]
57. Srrm2: Ser868 [KEA; PMID 17570479]; Ser964 [KEA; PMID 17570479]
58. Ssbp3: Ser328 [PhosphoNetworks]
59. Syn3: Ser461 [PhosphoNetworks]; Ser483 [PhosphoNetworks]
60. Trim28: Ser594 [PhosphoNetworks]; Ser697 [PhosphoNetworks]; Ser752 [PhosphoNetworks]; Ser757 [PhosphoNetworks]
61. Ubtf: Ser484 [PhosphoNetworks]; Ser638 [PhosphoNetworks]
62. Zhx1: Thr9 [PhosphoNetworks]; Thr36 [PhosphoNetworks]